One subsystem of EMBL GEMs Capnocytophaga canis CcD38, a genome-scale metabolic model of Capnocytophaga canis CcD38: 3 reactions and 3 genes.
The model file names no subsystems; reactions are grouped by the subsystem or pathway that their identifiers have in BiGG, VMH, KEGG or MetaCyc, so a group may be only a fragment of its pathway.

- FMN + H2O -> Phosphate + Riboflavin in the cytosol. ACP1 FMN (EC 3.1.3.2), encoded by surE [WP_042010427_1].
- GTP + 3 H2O -> Formate + 2 H+ + Diphosphate + 2 5 Diamino 6 hydroxy 4 5 phosphoribosylamino pyrimidine in the cytosol. GTP cyclohydrolase II, encoded by WP_042344576.1.
- H+ + H2O + 2 5 Diamino 6 hydroxy 4 5 phosphoribosylamino pyrimidine -> 5-Amino-6-(5'-phosphoribosylamino)uracil + Ammonium in the cytosol. Diaminohydroxyphosphoribosylaminopyrimidine deaminase, encoded by WP_042343016.1.

Subsystem: Riboflavin metabolism